Organism: Phyllostachys edulis
Source: MapMan bin assignment (PLAZA 5.0)

Genes assigned to this bin (48):
PH02Gene29833 PH02Gene33366 PH02Gene34990 PH02Gene20250 PH02Gene07765 PH02Gene16105 PH02Gene20971 PH02Gene46782 PH02Gene19158 PH02Gene36292 PH02Gene42801 PH02Gene19689 PH02Gene06453 PH02Gene48310 PH02Gene28256 PH02Gene09470 PH02Gene21463 PH02Gene22504 PH02Gene00478 PH02Gene27893 PH02Gene45258 PH02Gene47086 PH02Gene27779 PH02Gene28436 PH02Gene33657
PH02Gene06628 PH02Gene38003 PH02Gene11210 PH02Gene51081 PH02Gene18857 PH02Gene07682 PH02Gene35563 PH02Gene23049 PH02Gene04493 PH02Gene04394 PH02Gene15162 PH02Gene45834 PH02Gene01037 PH02Gene13424 PH02Gene12897 PH02Gene05048 PH02Gene28898 PH02Gene06091 PH02Gene18655 PH02Gene47535 PH02Gene27330 PH02Gene00452 PH02Gene13664

MapMan bin: RNA biosynthesis > transcriptional regulation > AP2/ERF  transcription factor superfamily > transcription factor (AP2)
Identifier: 15.5.7.3
Parent bin: RNA biosynthesis > transcriptional regulation > AP2/ERF  transcription factor superfamily
